Chromatin organisation > post-translational histone modification > histone methylation > lysine methylation > class-V histone methyltransferase (Suv)
Physcomitrium patens, MapMan bin assignment (MapMan store resource 542)

Identifier: 12.3.1.1.6
Parent bin: Chromatin organisation > post-translational histone modification > histone methylation > lysine methylation

Genes assigned to this bin (6):
pp3c19_9910v3.1, pp3c3_14470v3.1, pp3c22_17280v3.1, pp3c18_16090v3.1, pp3c3_17380v3.1, pp3c8_250v3.1
